AGORA2 Leptotrichia goodfellowii F0264: Nucleotide salvage pathway
Organism: Leptotrichia goodfellowii F0264
4 reactions and 4 genes.
Reactions are grouped by the subsystem they have in other AGORA2 strains.

- Adenine + 5-Phospho-alpha-D-ribose 1-diphosphate → AMP + Diphosphate in the cytoplasm. Adenine Phosphoribosyltransferase (EC 2.4.2.7, 2.4.2.8), encoded by HMPREF0554_RS07380.
- Guanine + 5-Phospho-alpha-D-ribose 1-diphosphate → GMP + Diphosphate in the cytoplasm. Guanine Phosphoribosyltransferase (EC 2.4.2.22, 2.4.2.7, 2.4.2.8), encoded by HMPREF0554_RS01060 or HMPREF0554_RS02770.
- Hypoxanthine + 5-Phospho-alpha-D-ribose 1-diphosphate → IMP + Diphosphate in the cytoplasm. Hypoxanthine Phosphoribosyltransferase (Hypoxanthine) (EC 2.4.2.8), encoded by HMPREF0554_RS02770 or HMPREF0554_RS01060.
- 5-Phospho-alpha-D-ribose 1-diphosphate + uracil → Diphosphate + UMP in the cytoplasm. uracil phosphoribosyltransferase (EC 2.4.2.9), encoded by HMPREF0554_RS07050 and unknown gene.

Genes: HMPREF0554_RS07380, HMPREF0554_RS01060, HMPREF0554_RS02770, HMPREF0554_RS07050